Thiamine diphosphate biosynthesis in Thauera propionica

Class: Cofactor biosynthesis. Proteins placed by automatic annotation (unreviewed entries).

Sub-pathway: thiamine phosphate from 4-amino-2-methyl-5-diphosphomethylpyrimidine and 4-methyl-5-(2-phosphoethyl)-thiazole
Step 1 of 1: thiamine phosphate synthase (EC 2.5.1.3). Genes: thiE (CGK74_05870, A0A235F1Q5)
  2-[(2R,5Z)-2-carboxy-4-methylthiazol-5(2H)-ylidene]ethyl phosphate + 4-amino-2-methyl-5-(diphosphooxymethyl)pyrimidine + 2 H(+) = thiamine phosphate + CO2 + diphosphate [RHEA:47844]
  2-(2-carboxy-4-methylthiazol-5-yl)ethyl phosphate + 4-amino-2-methyl-5-(diphosphooxymethyl)pyrimidine + 2 H(+) = thiamine phosphate + CO2 + diphosphate [RHEA:47848]
  4-methyl-5-(2-phosphooxyethyl)-thiazole + 4-amino-2-methyl-5-(diphosphooxymethyl)pyrimidine + H(+) = thiamine phosphate + diphosphate [RHEA:22328]

Sub-pathway: thiamine diphosphate from thiamine phosphate
Step 1 of 1: thiamine-phosphate kinase (EC 2.7.4.16). Genes: thiL (CGK74_03130, A0A235F1N8)
  thiamine phosphate + ATP = thiamine diphosphate + ADP [RHEA:15913]

Not placed at a step:
Member: phosphomethylpyrimidine synthase (EC 4.1.99.17). Genes: thiC (CGK74_09395, A0A235EYF3)
  5-amino-1-(5-phospho-beta-D-ribosyl)imidazole + S-adenosyl-L-methionine = 4-amino-2-methyl-5-(phosphooxymethyl)pyrimidine + CO + 5'-deoxyadenosine + formate + L-methionine + 3 H(+) [RHEA:24840]
Member: thiazole synthase (EC 2.8.1.10). Genes: thiG (CGK74_04525, A0A235F3H1)
  [ThiS sulfur-carrier protein]-C-terminal-Gly-aminoethanethioate + 2-iminoacetate + 1-deoxy-D-xylulose 5-phosphate = [ThiS sulfur-carrier protein]-C-terminal Gly-Gly + 2-[(2R,5Z)-2-carboxy-4-methylthiazol-5(2H)-ylidene]ethyl phosphate + 2 H2O + H(+) [RHEA:26297]
Other members. Genes: thiD (CGK74_09400, A0A235EZ76), CGK74_05865 (A0A235F0H0)
